A KEGG organism pathway
Organism: Geospiza fortis (medium ground-finch) (Eukaryotes > Animals > Birds > Passeriformes)
The steps and any description are KEGG's general ones. This genome's genes are matched to them by orthology.

## Interactions and regulation (reference wiring, genes placed by orthology)
- Key: -> activation, -| inhibition, => induced expression, =| repressed expression, --- binding, -+- dissociation, ..> indirect effect, -/- lost interaction, ... state change.
- 1-Acyl-sn-glycerol 3-phosphate -> LPAR1 group (LPAR1, LPAR2, LPAR4, LPAR5, 102032612 [LPAR1])
- LPAR1 group -> GNA12/GNA13
- GNA12/GNA13 -> ARHGEF12
- ARHGEF12 -> RHOA
- RHOA -> ROCK1/ROCK2; DIAPH2
- RHOA -| RAC1/RAC2/RAC3
- RAC1/RAC2/RAC3 -> IQGAP1/IQGAP2/IQGAP3; BAIAP2; PAK1 group (PAK1, PAK2, PAK3, PAK5, PAK6, 102033882 [PAK3])
- RAC1/RAC2/RAC3 -| the complex of ABI2 + NCKAP1 + CYFIP1/CYFIP2
- PAK1 group phosphorylates ARHGEF6/ARHGEF7 and ELN/LIMK2
- PAK1 group -| MYLK4 group (MYLK4, MYLK2, MYLK3, MYLK) (phosphorylation)
- ARHGEF6/ARHGEF7 -> GIT1; RAC1/RAC2/RAC3
- ARHGEF6/ARHGEF7 -| ARHGEF12
- GIT1 -| PXN
- MYLK4 group phosphorylates MYL2 group (MYL2, MYL9, MYL10, MYL12B)
- ELN/LIMK2 -| CFL2 (phosphorylation)
- the complex of ABI2 + NCKAP1 + CYFIP1/CYFIP2 -| WASF1
- WASF1 -> ACTR2 group (ACTR2, ACTR3, ACTR3B, ARPC1A, ARPC1B, ARPC2, ARPC3, ARPC5)
- BAIAP2 -> WASF2
- WASF2 -> ACTR2 group
- ROCK1/ROCK2 -> MYL2 group
- ROCK1/ROCK2 phosphorylates SLC9A1, PIP5K1C group (PIP5K1C, PIP5K1B, PIP4K2A, PIP4K2B, PIKFYVE, 102038093 [PIP5K]) and ELN/LIMK2
- ROCK1/ROCK2 -| PPP1CB group (PPP1CB, PPP1CA, PPP1CC, PPP1R12A, 102044251 [PPP1R12B]) (phosphorylation)
- PIP5K1C group is linked to VCL and ACTN1/102033981 [ACTN1_4] via 1-Phosphatidyl-D-myo-inositol 4,5-bisphosphate/1-Phosphatidyl-1D-myo-inositol 3,4-bisphosphate
- SLC9A1 -> EZR/RDX/MSN
- PPP1CB group -| MYL2 group (dephosphorylation)
- DIAPH2 -> PFN2
- CXCL12 -> CXCR4
- CXCR4 -> GNA12/GNA13
- F2 -> F2R
- F2R -> GNA12/GNA13
- INS -> INSRR group (INSRR, EGFR, FGFR1, FGFR2, FGFR3, FGFR4, PDGFRA, PDGFRB)
- INSRR group -> SOS2/SOS1
- SOS2/SOS1 -> HRAS group (HRAS, KRAS, NRAS, RRAS2, MRAS)
- HRAS group -> BRAF/RAF1/MOS; PIK3CB group (PIK3CB, PIK3CD, PIK3CA, PIK3R1, PIK3R2, PIK3R3); ARHGEF6
- BRAF/RAF1/MOS phosphorylates MAP2K1/MAP2K2
- MAP2K1/MAP2K2 phosphorylates MAPK1
- MAPK1 -| ROCK1/ROCK2 (phosphorylation)
- ARHGEF6 -> RAC1/RAC2/RAC3
- EGF group (EGF, FGF1, FGF2, FGF10, FGF3, FGF4, FGF6, FGF7, FGF8, FGF5, FGF9, FGF20, FGF18, FGF19, FGF23, PDGFA, PDGFB, PDGFC, PDGFD) -> INSRR group
- FN1 -> ITGA1 group (ITGA1, ITGA2, ITGA3, ITGA4, ITGA6, ITGA8, ITGA9, ITGA11, ITGAV, ITGB1, ITGB2, ITGB3, ITGB4, ITGB5, ITGB6, ITGB8)
- ITGA1 group -> SRC; the complex of CRKL/CRK + BCAR1 + PTK2
- SRC phosphorylates ARHGAP35
- ARHGAP35 -| RHOA
- the complex of CRKL/CRK + BCAR1 + PTK2 -> DOCK1
- DOCK1 -> RAC1/RAC2/RAC3
- Acetylcholine -> BDKRB1 group (BDKRB1, BDKRB2, CHRM2, CHRM3, CHRM4, CHRM5)
- BDKRB1 group -> GNG12
- GNG12 -> FGD3; PAK1 group
- FGD3 -> CDC42
- CDC42 -> PAK1 group; IQGAP1/IQGAP2/IQGAP3; DIAPH3; WASL
- DIAPH3 -> BAIAP2
- BAIAP2 -> ENAH
- WASL -> ACTR2 group
- KNG1 -> BDKRB1 group
- C5 group (C5, C6, C7, C8A, C8B, C9) -> AKT1/AKT3
- VAV2/TIAM1 is linked to PIK3CB group via Phosphatidylinositol-3,4,5-trisphosphate
- VAV2/TIAM1 -> RAC1/RAC2/RAC3
- APC2/APC -> SPATA13/ARHGEF4
- SPATA13/ARHGEF4 -> RAC1/RAC2/RAC3
- ACTB/102043209 [ACTB_G1] --- ACTR2 group
- CYRIA/CYRIB/102042750 [CYRI] -| RAC1/RAC2/RAC3
- ACTB/102043209 [ACTB_G1] --- CFL2; PFN2; TMSB4X/102041951 [TMSB4]
- SSH1/SSH2 dephosphorylates CFL2
- MYH11/MYH10/MYH9 --- ACTB/102043209 [ACTB_G1]; MYL2 group
- VCL is linked to PIP5K1C group via 1-Phosphatidyl-D-myo-inositol 4,5-bisphosphate/1-Phosphatidyl-1D-myo-inositol 3,4-bisphosphate
- PIP5K1C group -| GSN/SCIN

## Genes
- 102032612: lysophosphatidic acid receptor 1-like [K04289]
- LPAR1 (102038748): lysophosphatidic acid receptor 1 [K04289]
- LPAR2 (102032251): lysophosphatidic acid receptor 2 [K04291]
- LPAR4 (102036590): lysophosphatidic acid receptor 4 [K04275]
- LPAR5 (102041046): lysophosphatidic acid receptor 5 [K08390]
- CXCL12 (102033194): C-X-C motif chemokine ligand 12 [K10031]
- CXCR4 (102040756): C-X-C motif chemokine receptor 4 [K04189]
- F2 (102034334): coagulation factor II, thrombin [K01313; EC 3.4.21.5]
- F2R (102045591): coagulation factor II thrombin receptor [K03914]
- GNA12 (102044790): G protein subunit alpha 12 [K04346]
- GNA13 (102040291): G protein subunit alpha 13 [K04639]
- ARHGEF12 (102044369): Rho guanine nucleotide exchange factor 12 [K07532]
- RHOA (102034459): ras homolog family member A [K04513]
- C5 (102039071): complement C5 [K03994]
- C6 (102039194): complement C6 [K03995]
- C7 (102039022): complement C7 [K03996]
- C8A (102038403): complement C8 alpha chain [K03997]
- C8B (102032114): complement C8 beta chain [K03998]
- C9 (102035983): complement C9 [K04000]
- AKT1 (102036745): AKT serine/threonine kinase 1 [K04456; EC 2.7.11.1]
- AKT3 (102036791): AKT serine/threonine kinase 3 [K04456; EC 2.7.11.1]
- INS (102044590): insulin [K04526]
- EGF (102034269): epidermal growth factor [K04357]
- FGF1 (102031991): fibroblast growth factor 1 [K18496]
- FGF2 (102035880): fibroblast growth factor 2 [K18497]
- FGF10 (102032503): fibroblast growth factor 10 [K04358]
- FGF3 (102033173): fibroblast growth factor 3 [K04358]
- FGF4 (102033341): fibroblast growth factor 4 [K04358]
- FGF6 (102034856): fibroblast growth factor 6 [K04358]
- FGF7 (102036865): fibroblast growth factor 7 [K04358]
- FGF8 (102039340): fibroblast growth factor 8 [K04358]
- FGF5 (102039574): fibroblast growth factor 5 [K04358]
- FGF9 (102039970): fibroblast growth factor 9 [K04358]
- FGF20 (102044043): fibroblast growth factor 20 [K04358]
- FGF18 (102045202): fibroblast growth factor 18 [K04358]
- FGF19 (102033508): fibroblast growth factor 19 [K22603]
- FGF23 (102038755): fibroblast growth factor 23 [K22428]
- PDGFA (102032936): platelet derived growth factor subunit A [K04359]
- PDGFB (102036985): platelet derived growth factor subunit B [K17386]
- PDGFC (102035549): platelet derived growth factor C [K05450]
- PDGFD (102044886): platelet derived growth factor D [K05450]
- INSRR (102039559): insulin receptor related receptor [K05086; EC 2.7.10.1]
- EGFR (102045482): epidermal growth factor receptor [K04361; EC 2.7.10.1]
- FGFR1 (102033908): fibroblast growth factor receptor 1 [K04362; EC 2.7.10.1]
- FGFR2 (102038840): fibroblast growth factor receptor 2 [K05093; EC 2.7.10.1]
- FGFR3 (102044988): fibroblast growth factor receptor 3 [K05094; EC 2.7.10.1]
- FGFR4 (102044508): fibroblast growth factor receptor 4 [K05095; EC 2.7.10.1]
- PDGFRA (102044274): platelet derived growth factor receptor alpha [K04363; EC 2.7.10.1]
- PDGFRB (102045343): platelet derived growth factor receptor beta [K05089; EC 2.7.10.1]
- SOS2 (102033314): SOS Ras/Rho guanine nucleotide exchange factor 2 [K03099]
- SOS1 (102038427): SOS Ras/Rac guanine nucleotide exchange factor 1 [K03099]
- HRAS (102044012): HRas proto-oncogene, GTPase [K02833]
- KRAS (102035876): KRAS proto-oncogene, GTPase [K07827]
- NRAS (102039955): neuroblastoma RAS viral oncogene homolog [K07828]
- RRAS2 (102033064): related RAS viral (r-ras) oncogene homolog 2 [K07830]
- MRAS (102033145): muscle RAS oncogene homolog [K07831]
- ARHGEF6 (102032220): Rac/Cdc42 guanine nucleotide exchange factor 6 [K05729]
- PIK3CB (102040845): phosphatidylinositol-4,5-bisphosphate 3-kinase catalytic subunit beta [K00922; EC 2.7.1.153]
- PIK3CD (102040853): phosphatidylinositol-4,5-bisphosphate 3-kinase catalytic subunit delta [K00922; EC 2.7.1.153]
- PIK3CA (102042284): phosphatidylinositol-4,5-bisphosphate 3-kinase catalytic subunit alpha [K00922; EC 2.7.1.153]
- PIK3R1 (102032353): phosphoinositide-3-kinase regulatory subunit 1 [K02649]
- PIK3R2 (102035891): phosphoinositide-3-kinase regulatory subunit 2 [K02649]
- PIK3R3 (102039817): phosphoinositide-3-kinase regulatory subunit 3 [K02649]
- VAV2 (102042626): vav guanine nucleotide exchange factor 2 [K05730]
- TIAM1 (102040520): T-cell lymphoma invasion and metastasis 1 [K05731]
- BRAF (102032961): B-Raf proto-oncogene, serine/threonine kinase [K04365; EC 2.7.11.1]
- RAF1 (102034977): Raf-1 proto-oncogene, serine/threonine kinase [K04366; EC 2.7.11.1]
- MOS (102032653): MOS proto-oncogene, serine/threonine kinase [K04367; EC 2.7.11.1]
- MAP2K1 (102031727): mitogen-activated protein kinase kinase 1 [K04368; EC 2.7.12.2]
- MAP2K2 (102041148): mitogen-activated protein kinase kinase 2 [K04369; EC 2.7.12.2]
- MAPK1 (102043401): mitogen-activated protein kinase 1 [K04371; EC 2.7.11.24]
- FN1 (102039500): fibronectin 1 [K05717]
- ITGA1 (102032334): integrin subunit alpha 1 [K06480]
- ITGA2 (102038455): integrin subunit alpha 2 [K06481]
- ITGA3 (102036678): integrin subunit alpha 3 [K06482]
- ITGA4 (102045380): integrin subunit alpha 4 [K06483]
- ITGA6 (102042715): integrin subunit alpha 6 [K06485]
- ITGA8 (102032097): integrin subunit alpha 8 [K06584]
- ITGA9 (102032026): integrin subunit alpha 9 [K06585]
- ITGA11 (102033726): integrin subunit alpha 11 [K06587]
- ITGAV (102036333): integrin subunit alpha V [K06487]
- ITGB1 (102039987): integrin subunit beta 1 [K05719]
- ITGB2 (102035991): integrin subunit beta 2 [K06464]
- ITGB3 (102043377): integrin subunit beta 3 [K06493]
- ITGB4 (102031672): integrin subunit beta 4 [K06525]
- ITGB5 (102045444): integrin subunit beta 5 [K06588]
- ITGB6 (102038988): integrin subunit beta 6 [K06589]
- ITGB8 (102035625): integrin subunit beta 8 [K06591]
- SRC (102044186): SRC proto-oncogene, non-receptor tyrosine kinase [K05704; EC 2.7.10.2]
- ARHGAP35 (102031981): Rho GTPase activating protein 35 [K05732]
- PTK2 (102043366): protein tyrosine kinase 2 [K05725; EC 2.7.10.2]
- BCAR1 (102041223): BCAR1, Cas family scaffolding protein [K05726]
- CRKL (102039553): CRK like proto-oncogene, adaptor protein [K04438]
- CRK (102040219): CRK proto-oncogene, adaptor protein [K04438]
- DOCK1 (102031457): dedicator of cytokinesis 1 [K13708]
- RAC1 (102035279): ras-related C3 botulinum toxin substrate 1 (rho family, small GTP binding protein Rac1) [K04392]
- RAC2 (102031835): ras-related C3 botulinum toxin substrate 2 (rho family, small GTP binding protein Rac2) [K07860]
- RAC3 (102043334): ras-related C3 botulinum toxin substrate 3 (rho family, small GTP binding protein Rac3) [K07861]
- KNG1 (102032656): kininogen 1 [K03898]
- BDKRB1 (102042552): bradykinin receptor B1 [K03915]
- BDKRB2 (102042390): bradykinin receptor B2 [K03916]
- CHRM2 (102032522): cholinergic receptor muscarinic 2 [K04130]
- CHRM3 (102034461): cholinergic receptor muscarinic 3 [K04131]
- CHRM4 (102033258): cholinergic receptor muscarinic 4 [K04132]
- CHRM5 (102040192): cholinergic receptor muscarinic 5 [K04133]
- GNG12 (102042757): G protein subunit gamma 12 [K04347]
- FGD3 (102042260): FYVE, RhoGEF and PH domain containing 3 [K05722]
- CDC42 (102036055): cell division cycle 42 [K04393]
- PAK1 (102033628): p21 (RAC1) activated kinase 1 [K04409; EC 2.7.11.1]
- PAK2 (102034742): p21 (RAC1) activated kinase 2 [K04410; EC 2.7.11.1]
- 102033882: serine/threonine-protein kinase PAK 1-like [K05733; EC 2.7.11.1]
- PAK3 (102042620): p21 (RAC1) activated kinase 3 [K05733; EC 2.7.11.1]
- PAK5 (102045516): p21 (RAC1) activated kinase 5 [K05736; EC 2.7.11.1]
- PAK6 (102033561): p21 (RAC1) activated kinase 6 [K05735; EC 2.7.11.1]
- ARHGEF7 (102035218): Rho guanine nucleotide exchange factor 7 [K13710]
- ELN (102036824): LIM domain kinase 1 [K05743; EC 2.7.11.1]
- LIMK2 (102032107): LIM domain kinase 2 [K05744; EC 2.7.11.1]
- CFL2 (102035905): cofilin 2 [K05765]
- SSH1 (102034120): slingshot protein phosphatase 1 [K05766; EC 3.1.3.16, 3.1.3.48]
- SSH2 (102040565): slingshot protein phosphatase 2 [K05766; EC 3.1.3.16, 3.1.3.48]
- 102038093: phosphatidylinositol 4-phosphate 5-kinase type-1 alpha [K00889; EC 2.7.1.68]
- PIP5K1C (102040285): phosphatidylinositol-4-phosphate 5-kinase type 1 gamma [K00889; EC 2.7.1.68]
- PIP5K1B (102041792): phosphatidylinositol-4-phosphate 5-kinase type 1 beta [K00889; EC 2.7.1.68]
- PIP4K2A (102040087): phosphatidylinositol-5-phosphate 4-kinase type 2 alpha [K00920; EC 2.7.1.149]
- PIP4K2B (102044998): phosphatidylinositol-5-phosphate 4-kinase type 2 beta [K00920; EC 2.7.1.149]
- PIKFYVE (102039163): phosphoinositide kinase, FYVE-type zinc finger containing [K00921; EC 2.7.1.150]
- VCL (102037591): vinculin [K05700]
- GSN (102035914): gelsolin [K05768]
- SCIN (102041266): scinderin [K05768]
- CYFIP1 (102035859): cytoplasmic FMR1 interacting protein 1 [K05749]
- CYFIP2 (102036924): cytoplasmic FMR1 interacting protein 2 [K05749]
- NCKAP1 (102038198): NCK associated protein 1 [K05750]
- ABI2 (102040017): abl interactor 2 [K05751]
- WASF1 (102036578): WAS protein family member 1 [K05753]
- CYRIA (102031544): family with sequence similarity 49 member A [K27976]
- CYRIB (102033770): family with sequence similarity 49 member B [K27976]
- 102042750: protein FAM49A-like [K27976]
- BAIAP2 (102036334): BAI1 associated protein 2 [K05627]
- WASF2 (102032350): WAS protein family member 2 [K05748]
- ACTR2 (102033338): ARP2 actin related protein 2 homolog [K17260]
- ACTR3 (102042606): ARP3 actin related protein 3 homolog [K18584]
- ACTR3B (102043245): ARP3 actin related protein 3 homolog B [K18584]
- ARPC1A (102040769): actin related protein 2/3 complex subunit 1A [K05757]
- ARPC1B (102043621): actin related protein 2/3 complex subunit 1B [K05757]
- ARPC2 (102035099): actin related protein 2/3 complex subunit 2 [K05758]
- ARPC3 (102044025): actin related protein 2/3 complex subunit 3 [K05756]
- ARPC5 (102038793): actin related protein 2/3 complex subunit 5 [K05754]
- ACTB (102041442): actin beta [K05692]
- 102043209: actin, cytoplasmic type 5 [K05692]
- PFN2 (102036125): profilin 2 [K05759]
- 102041951: thymosin beta-12-like [K05764]
- TMSB4X (102043761): thymosin beta 4, X-linked [K05764]
- DIAPH3 (102042315): diaphanous related formin 3 [K05745]
- ENAH (102044360): enabled homolog (Drosophila) [K05746]
- WASL (102042679): Wiskott-Aldrich syndrome like [K23612]
- IQGAP1 (102042572): IQ motif containing GTPase activating protein 1 [K16848]
- IQGAP2 (102031406): IQ motif containing GTPase activating protein 2 [K05767]
- IQGAP3 (102035941): IQ motif containing GTPase activating protein 3 [K05767]
- APC2 (102038857): APC2, WNT signaling pathway regulator [K02085]
- APC (102041365): APC, WNT signaling pathway regulator [K02085]
- SPATA13 (102039118): spermatogenesis associated 13 [K05769]
- ARHGEF4 (102043587): Rho guanine nucleotide exchange factor 4 [K05769]
- ROCK1 (102040824): Rho associated coiled-coil containing protein kinase 1 [K04514; EC 2.7.11.39]
- ROCK2 (102032829): Rho associated coiled-coil containing protein kinase 2 [K17388; EC 2.7.11.39]
- MYLK4 (102037734): myosin light chain kinase family member 4 [K00907; EC 2.7.11.18]
- MYLK2 (102037824): myosin light chain kinase 2 [K00907; EC 2.7.11.18]
- MYLK3 (102038683): myosin light chain kinase 3 [K00907; EC 2.7.11.18]
- MYLK (102044716): myosin light chain kinase [K00907; EC 2.7.11.18]
- PPP1CB (102032151): protein phosphatase 1 catalytic subunit beta [K06269; EC 3.1.3.16]
- PPP1CA (102039437): serine/threonine-protein phosphatase PP1-alpha catalytic subunit [K06269; EC 3.1.3.16]
- PPP1CC (102042078): protein phosphatase 1 catalytic subunit gamma [K06269; EC 3.1.3.16]
- PPP1R12A (102037308): protein phosphatase 1 regulatory subunit 12A [K06270]
- 102044251: protein phosphatase 1 regulatory subunit 12B-like [K12329]
- MYL2 (102032391): myosin light chain 2 [K10351]
- MYL9 (102045323): myosin light chain 9 [K12755]
- MYL10 (102034903): myosin light chain 10 [K12756]
- MYL12B (102038378): myosin regulatory light chain 2, smooth muscle minor isoform [K12757]
- MYH11 (102037536): myosin heavy chain 11 [K10352]
- MYH10 (102040737): myosin heavy chain 10 [K10352]
- MYH9 (102044062): myosin heavy chain 9 [K10352]
- DIAPH2 (102039602): diaphanous related formin 2 [K05741]
- SLC9A1 (102032850): solute carrier family 9 member A1 [K05742]
- EZR (102044183): ezrin [K08007]
- RDX (102042609): radixin [K05762]
- MSN (102034534): moesin [K05763]
- 102033981: alpha-actinin-4-like [K05699]
- ACTN1 (102042336): actinin alpha 1 [K05699]
- GIT1 (102040220): GIT ArfGAP 1 [K05737]
- PXN (102044963): paxillin [K05760]

## Compounds on the reference map, across all species
1-Acyl-sn-glycerol 3-phosphate; Acetylcholine; 1-Phosphatidyl-D-myo-inositol 4,5-bisphosphate; Phosphatidylinositol-3,4,5-trisphosphate; 1-Phosphatidyl-1D-myo-inositol 3,4-bisphosphate

This pathway is Regulation of actin cytoskeleton - Geospiza fortis (medium ground-finch).
KEGG pathway gfr04810
Class: Cellular Processes > Cell motility

## Related pathways
- MAPK signaling pathway; Focal adhesion; Adherens junction
